Alginate biosynthesis in Zestomonas carbonaria

Class: Glycan biosynthesis. Proteins placed by automatic annotation (unreviewed entries).

Member: GDP-mannose 6-dehydrogenase (EC 1.1.1.132). Genes: algD_1 (PSEWESI4_01583, A0A7U7ELP7), algD_2 (PSEWESI4_02774, A0A7U7EPY2)
  GDP-alpha-D-mannose + 2 NAD(+) + H2O = GDP-alpha-D-mannuronate + 2 NADH + 3 H(+) [RHEA:21728]
Other members. Genes: algX_1 (PSEWESI4_01574, A0A7U7ELN1), algX_2 (PSEWESI4_02768, A0A7U7EP33), patA_2 (PSEWESI4_04821, A0A7U7ESR5), algJ_2 (PSEWESI4_04820, A0A7U7ETH1), algF_1 (PSEWESI4_01575, A0A7U7I8G8), algJ_1 (PSEWESI4_01576, A0A7U7I8I4), patA_1 (PSEWESI4_01577, A0A7U7I8M8), PSEWESI4_01572 (A0A7U7I931), algF_2 (PSEWESI4_04819, A0A7U7IBW4)
